Organism: Flammeovirga pacifica. Proteins placed by automatic annotation (unreviewed entries).

Member: tRNA (guanine(46)-N(7))-methyltransferase (EC 2.1.1.33). Genes: trmB (NH26_14990, A0A1S1Z2Q9)
  guanosine(46) in tRNA + S-adenosyl-L-methionine = N(7)-methylguanosine(46) in tRNA + S-adenosyl-L-homocysteine [RHEA:42708]

Pathway: N(7)-methylguanine-tRNA biosynthesis (trna modification) in Flammeovirga pacifica.
